# Cell cycle organisation > DNA replication > initiation > CDC45-recruitment factor (MCM10)

Organism: Daucus carota
Source: MapMan bin assignment (PLAZA 5.0)

Genes assigned to this bin (1):
- DCAR_022808

Identifier: 13.2.2.3
Parent bin: Cell cycle organisation > DNA replication > initiation
